A KEGG organism pathway
Organism: Vibrio europaeus (Prokaryotes > Bacteria > other Gammaproteobacteria > Vibrio)
The steps and any description are KEGG's general ones. This genome's genes are matched to them by orthology.

## Reactions
3-Oxo-OPC8-CoA => OPC6-CoA. OPC6-CoA + Acetyl-CoA <=> CoA + 3-Oxo-OPC8-CoA (R07891, EC 2.3.1.16). Catalysed by acetyl-CoA acyltransferase: fadA (IXK98_08575), fadI (IXK98_13280).
3-Oxo-OPC6-CoA => OPC4-CoA. OPC4-CoA + Acetyl-CoA <=> CoA + 3-Oxo-OPC6-CoA (R07895, EC 2.3.1.16). Catalysed by acetyl-CoA acyltransferase: fadA, fadI.
3-Oxo-OPC4-CoA => (+)-7-Isojasmonic acid CoA. (+)-7-Isojasmonic acid CoA + Acetyl-CoA <=> CoA + 3-Oxo-OPC4-CoA (R07899, EC 2.3.1.16). Catalysed by acetyl-CoA acyltransferase: fadA, fadI.

This pathway is alpha-Linolenic acid metabolism - Vibrio europaeus.
KEGG pathway veu00592
Class: Metabolism > Lipid metabolism
